MapMan bin: RNA processing > RNA surveillance > exosome complex > associated co-factor activities > exoribonuclease (Dis3/RRP44)
Species: Marchantia polymorpha
Database: MapMan bin assignment (PLAZA 5.0)
Identifier: 16.4.1.2.2
Parent bin: RNA processing > RNA surveillance > exosome complex > associated co-factor activities

Genes assigned to this bin (1):
- Mapoly0081s0047
